Organism: Zea mays
Source: MapMan bin assignment (PLAZA 5.0)

Genes assigned to this bin (3):
- LOC100280348 (uncharacterized LOC100280348)
- LOC103646265 (protein CHROMOSOME TRANSMISSION FIDELITY 7)
- LOC103648542 (protein CHROMOSOME TRANSMISSION FIDELITY 7)

MapMan bin: Cell cycle organisation > mitosis and meiosis > sister chromatid separation > cohesin establishment > N-acetyltransferase cohesin cofactor (CTF7)
Identifier: 13.3.4.3.3
Parent bin: Cell cycle organisation > mitosis and meiosis > sister chromatid separation > cohesin establishment
